L-homocysteine biosynthesis in Puccinia graminis f. sp. tritici

Class: Amino-acid biosynthesis. Proteins placed by automatic annotation (unreviewed entries).

Sub-pathway: L-homocysteine from S-adenosyl-L-homocysteine
Step 1 of 1: adenosylhomocysteinase (EC 3.13.2.1). Genes: SAH1_2 (PGT21_020287, A0A5B0LSD6), SAH1_1 (PGT21_009825, A0A5B0N3Q5)
  S-adenosyl-L-homocysteine + H2O = L-homocysteine + adenosine [RHEA:21708]
